# Phenylalanine, tyrosine and tryptophan biosynthesis - Thermaerobacter composti
KEGG pathway tcp00400
Organism: Thermaerobacter composti (Prokaryotes > Bacteria > Clostridia > Thermaerobacter)
Genes are placed on KEGG's reference pathway by orthology. The organism may not use every step.
Only part of this genome's gene assignments is listed here.
Class: Metabolism > Amino acid metabolism

Shikimate pathway, phosphoenolpyruvate + erythrose-4P => chorismate (module M00022, partly present):
Step 1: Phosphoenolpyruvate + D-Erythrose 4-phosphate => 2-Dehydro-3-deoxy-D-arabino-heptonate 7-phosphate. Phosphoenolpyruvate + D-Erythrose 4-phosphate + H2O <=> 2-Dehydro-3-deoxy-D-arabino-heptonate 7-phosphate + Orthophosphate (R01826, EC 2.5.1.54). Catalysed by 3-deoxy-7-phosphoheptulonate synthase: aroF (Q5761_00960).
Step 2: 2-Dehydro-3-deoxy-D-arabino-heptonate 7-phosphate => 3-Dehydroquinate. 2-Dehydro-3-deoxy-D-arabino-heptonate 7-phosphate <=> 3-Dehydroquinate + Orthophosphate (R03083, EC 4.2.3.4). Catalysed by 3-dehydroquinate synthase: aroB (Q5761_00935).
Step 3: 3-Dehydroquinate <=> 3-Dehydroshikimate. 3-Dehydroquinate <=> 3-Dehydroshikimate + H2O (R03084, EC 4.2.1.10). Catalysed by 3-dehydroquinate dehydratase II: aroQ (Q5761_00930).
Step 4: 3-Dehydroshikimate <=> Shikimate. Shikimate + NADP+ <=> 3-Dehydroshikimate + NADPH + H+ (R02413, EC 1.1.1.25). Catalysed by shikimate dehydrogenase: Q5761_00945.
Step 5: Shikimate => Shikimate 3-phosphate. Reaction R02412.
Step 6: Shikimate 3-phosphate <=> 5-O-(1-Carboxyvinyl)-3-phosphoshikimate. Phosphoenolpyruvate + Shikimate 3-phosphate <=> Orthophosphate + 5-O-(1-Carboxyvinyl)-3-phosphoshikimate (R03460, EC 2.5.1.19). Catalysed by 3-phosphoshikimate 1-carboxyvinyltransferase: aroA (Q5761_00950).
Step 7: 5-O-(1-Carboxyvinyl)-3-phosphoshikimate => Chorismate. 5-O-(1-Carboxyvinyl)-3-phosphoshikimate <=> Chorismate + Orthophosphate (R01714, EC 4.2.3.5). Catalysed by chorismate synthase: Q5761_00940.

Tryptophan biosynthesis, chorismate => tryptophan (module M00023, partly present):
Step 1: Chorismate => Anthranilate. Chorismate + Ammonia <=> Anthranilate + Pyruvate + H2O (R00985, EC 4.1.3.27). Catalysed by anthranilate synthase component I: Q5761_07455. Alternatively: Chorismate + L-Glutamine <=> Anthranilate + Pyruvate + L-Glutamate (R00986, EC 4.1.3.27). Catalysed by anthranilate synthase component I: Q5761_07455.
Step 2: Anthranilate <=> N-(5-Phospho-D-ribosyl)anthranilate. N-(5-Phospho-D-ribosyl)anthranilate + Diphosphate <=> Anthranilate + 5-Phospho-alpha-D-ribose 1-diphosphate (R01073, EC 2.4.2.18). Catalysed by anthranilate phosphoribosyltransferase: trpD (Q5761_07445).
Step 3: N-(5-Phospho-D-ribosyl)anthranilate <=> 1-(2-Carboxyphenylamino)-1-deoxy-D-ribulose 5-phosphate (R03509, EC 5.3.1.24). Catalysed by phosphoribosylanthranilate isomerase: Q5761_07435.
Step 4: 1-(2-Carboxyphenylamino)-1-deoxy-D-ribulose 5-phosphate <=> Indoleglycerol phosphate. 1-(2-Carboxyphenylamino)-1-deoxy-D-ribulose 5-phosphate <=> Indoleglycerol phosphate + CO2 + H2O (R03508, EC 4.1.1.48). Catalysed by indole-3-glycerol phosphate synthase: Q5761_07440.
Step 5: Indoleglycerol phosphate <=> L-Tryptophan. L-Serine + Indoleglycerol phosphate <=> L-Tryptophan + D-Glyceraldehyde 3-phosphate + H2O (R02722, EC 4.2.1.20). Catalysed by tryptophan synthase alpha chain: trpA (Q5761_07425); tryptophan synthase beta chain: trpB (Q5761_07430).

Further reactions:
* Prephenate => Phenylpyruvate. Prephenate <=> Phenylpyruvate + H2O + CO2 (R01373, EC 4.2.1.51). Catalysed by prephenate dehydratase: Q5761_09070.
* Phenylpyruvate <=> L-Phenylalanine. L-Phenylalanine + 2-Oxoglutarate <=> Phenylpyruvate + L-Glutamate (R00694, EC 2.6.1.1). Catalysed by aspartate aminotransferase: Q5761_01595.
* Prephenate <=> 3-(4-Hydroxyphenyl)pyruvate. Prephenate + NAD+ <=> 3-(4-Hydroxyphenyl)pyruvate + CO2 + NADH + H+ (R01728, EC 1.3.1.12). Catalysed by prephenate dehydrogenase: Q5761_00955.
* 3-(4-Hydroxyphenyl)pyruvate <=> L-Tyrosine. L-Tyrosine + 2-Oxoglutarate <=> 3-(4-Hydroxyphenyl)pyruvate + L-Glutamate (R00734, EC 2.6.1.1). Catalysed by aspartate aminotransferase: Q5761_01595.
* L-Arogenate => L-Phenylalanine. L-Arogenate <=> L-Phenylalanine + H2O + CO2 (R00691, EC 4.2.1.51). Catalysed by prephenate dehydratase: Q5761_09070.
* Indoleglycerol phosphate <=> Indole. Indoleglycerol phosphate <=> Indole + D-Glyceraldehyde 3-phosphate (R02340, EC 4.2.1.20). Catalysed by tryptophan synthase alpha chain: trpA; tryptophan synthase beta chain: trpB.
* Indole => L-Tryptophan. L-Serine + Indole <=> L-Tryptophan + H2O (R00674, EC 4.2.1.20). Catalysed by tryptophan synthase alpha chain: trpA; tryptophan synthase beta chain: trpB.
* L-Phenylalanine <=> Phenylpyruvate. L-Phenylalanine + H2O + NAD+ <=> Phenylpyruvate + Ammonia + NADH + H+ (R00688, EC 1.4.1.20). Catalysed by phenylalanine dehydrogenase: Q5761_05700.
* 3-(4-Hydroxyphenyl)pyruvate <=> L-Tyrosine. L-Tyrosine + H2O + NAD+ <=> 3-(4-Hydroxyphenyl)pyruvate + Ammonia + NADH + H+ (R09830, EC 1.4.1.20). Catalysed by phenylalanine dehydrogenase: Q5761_05700.
